Pathway: Cyanoamino acid metabolism - Thermoactinomyces vulgaris
KEGG pathway tvu00460
Organism: Thermoactinomyces vulgaris (Prokaryotes > Bacteria > Bacilli > Thermoactinomyces)
Genes are placed on KEGG's reference pathway by orthology. The organism may not use every step.
Class: Metabolism > Metabolism of other amino acids

Reactions
* L-Asparagine => L-Aspartate. L-Asparagine + H2O <=> L-Aspartate + Ammonia (R00485, EC 3.5.1.1). Catalysed by L-asparaginase: AB849_012075.
* 3-Cyano-L-alanine => gamma-Glutamyl-beta-cyanoalanine. 3-Cyano-L-alanine + L-Glutamate <=> gamma-Glutamyl-beta-cyanoalanine + H2O (R03970, EC 2.3.2.2). Catalysed by gamma-glutamyltranspeptidase / glutathione hydrolase: ggt (AB849_002145).
* 3-Aminopropiononitrile => gamma-Glutamyl-beta-aminopropiononitrile. 3-Aminopropiononitrile + L-Glutamate <=> gamma-Glutamyl-beta-aminopropiononitrile + H2O (R03971, EC 2.3.2.2). Catalysed by gamma-glutamyltranspeptidase / glutathione hydrolase: ggt.
* Dhurrin => (S)-4-Hydroxymandelonitrile. Dhurrin + H2O <=> (S)-4-Hydroxymandelonitrile + beta-D-Glucose (R10035, EC 3.2.1.21). Catalysed by beta-glucosidase: AB849_004615.
* Glycine <=> L-Serine. 5,10-Methylenetetrahydrofolate + Glycine + H2O <=> Tetrahydrofolate + L-Serine (R00945, EC 2.1.2.1). Catalysed by glycine hydroxymethyltransferase: AB849_005345.
* Prunasin => Mandelonitrile. Prunasin + H2O <=> Mandelonitrile + D-Glucose (R02558, EC 3.2.1.21). Catalysed by beta-glucosidase: AB849_004615.
* Amygdalin => Prunasin. Prunasin + D-Glucose <=> Amygdalin + H2O (R02985, EC 3.2.1.21). Catalysed by beta-glucosidase: AB849_004615.
* Lotaustralin => (2R)-2-Hydroxy-2-methylbutanenitrile. Lotaustralin + H2O <=> (2R)-2-Hydroxy-2-methylbutanenitrile + beta-D-Glucose (R10039, EC 3.2.1.21). Catalysed by beta-glucosidase: AB849_004615.
* Linamarin => Acetone cyanohydrin. Linamarin + H2O <=> Acetone cyanohydrin + beta-D-Glucose (R10040, EC 3.2.1.21). Catalysed by beta-glucosidase: AB849_004615.
